One subsystem of EMBL GEMs Thioclava atlantica 13D2W 2, a genome-scale metabolic model of Thioclava atlantica 13D2W 2: 6 reactions and 7 genes.
The model file names no subsystems; reactions are grouped by the subsystem or pathway that their identifiers have in BiGG, VMH, KEGG or MetaCyc, so a group may be only a fragment of its pathway.

reaction | equation | compartment | EC | gene rule | PMID
Lysine oxygenase | L-Lysine + O2 -> CO2 + H+ + H2O + 5-Aminopentanamide | cytosol | 1.13.12.2 | - | -
APENTAMAH | H2O + 5-Aminopentanamide -> 5-Aminopentanoate + Ammonia | cytosol | 3.5.1.30 | WP_081875059.1 | -
5-aminopentanoate:2-oxoglutarate aminotransferase | 2-Oxoglutarate + 5-Aminopentanoate <-> L-Glutamate + 5-Oxopentanoate | cytosol | 2.6.1.48 | WP_038146781.1 | -
Glutarate-semialdehyde:NAD+ oxidoreductase | H2O + NAD+ + 5-Oxopentanoate -> 2 H+ + NADH + Glutarate | cytosol | 1.2.1.20 | WP_038146779.1 or WP_038147019.1 or WP_038148212.1 | -
Glutaryl-CoA synthetase | ATP + CoA + Glutarate -> ADP + Phosphate + Glutaryl-CoA | cytosol | 6.2.1.6 | WP_038144207.1 | -
Glutaryl-CoA dehydrogenase (citosol) | FAD + H+ + Glutaryl-CoA -> Crotonoyl-CoA + CO2 + FADH2 | cytosol | 1.3.99.7 | WP_038148013.1 | -

Genes: WP_081875059.1, WP_038146781.1, WP_038144207.1, WP_038148013.1, WP_038146779.1, WP_038147019.1, WP_038148212.1

Subsystem: Lysine metabolism